L-lysine biosynthesis via DAP pathway in Legionella massiliensis

Class: Amino-acid biosynthesis. Proteins placed by automatic annotation (unreviewed entries).

Sub-pathway: (S)-tetrahydrodipicolinate from L-aspartate
Step 1 of 4: aspartate kinase (EC 2.7.2.4). Genes: ask (BN59_02856, A0A078L072)
  L-aspartate + ATP = 4-phospho-L-aspartate + ADP [RHEA:23776]
Step 1 of 4: aspartate kinase (EC 2.7.2.4); homoserine dehydrogenase (EC 1.1.1.3). Genes: thrA (BN59_00248, A0A078KW55)
  L-aspartate + ATP = 4-phospho-L-aspartate + ADP [RHEA:23776]
  L-homoserine + NAD(+) = L-aspartate 4-semialdehyde + NADH + H(+) [RHEA:15757]
  L-homoserine + NADP(+) = L-aspartate 4-semialdehyde + NADPH + H(+) [RHEA:15761]
Step 2 of 4: aspartate-semialdehyde dehydrogenase (EC 1.2.1.11). Genes: asd2 (BN59_01926, A0A078KX67)
  L-aspartate 4-semialdehyde + phosphate + NADP(+) = 4-phospho-L-aspartate + NADPH + H(+) [RHEA:24284]
Step 3 of 4: 4-hydroxy-tetrahydrodipicolinate synthase (EC 4.3.3.7). Genes: dapA (BN59_01302, A0A078KZ77)
  L-aspartate 4-semialdehyde + pyruvate = (2S,4S)-4-hydroxy-2,3,4,5-tetrahydrodipicolinate + H2O + H(+) [RHEA:34171]
Step 4 of 4: 4-hydroxy-tetrahydrodipicolinate reductase (EC 1.17.1.8). Genes: dapB (BN59_00282, A0A078KWG1)
  (S)-2,3,4,5-tetrahydrodipicolinate + NAD(+) + H2O = (2S,4S)-4-hydroxy-2,3,4,5-tetrahydrodipicolinate + NADH + H(+) [RHEA:35323]
  (S)-2,3,4,5-tetrahydrodipicolinate + NADP(+) + H2O = (2S,4S)-4-hydroxy-2,3,4,5-tetrahydrodipicolinate + NADPH + H(+) [RHEA:35331]

Sub-pathway: LL-2,6-diaminopimelate from (S)-tetrahydrodipicolinate (succinylase route)
Step 1 of 3: 2,3,4,5-tetrahydropyridine-2,6-dicarboxylate N-succinyltransferase (EC 2.3.1.117). Genes: dapD (BN59_03044, A0A078L0P4)
  (S)-2,3,4,5-tetrahydrodipicolinate + succinyl-CoA + H2O = (S)-2-succinylamino-6-oxoheptanedioate + CoA [RHEA:17325]
Step 3 of 3: succinyl-diaminopimelate desuccinylase (EC 3.5.1.18). Genes: dapE (BN59_03043, A0A078KW90)
  N-succinyl-(2S,6S)-2,6-diaminopimelate + H2O = (2S,6S)-2,6-diaminopimelate + succinate [RHEA:22608]

Sub-pathway: DL-2,6-diaminopimelate from LL-2,6-diaminopimelate
Step 1 of 1: diaminopimelate epimerase (EC 5.1.1.7). Genes: dapF (BN59_02337, A0A078KUB4)
  (2S,6S)-2,6-diaminopimelate = meso-2,6-diaminopimelate [RHEA:15393]

Not placed at a step:
Other members. Genes: lysA (BN59_02841, A0A078L061)
